Organism: Methylomonas koyamae. Proteins placed by automatic annotation (unreviewed entries).

Sub-pathway: thiamine phosphate from 4-amino-2-methyl-5-diphosphomethylpyrimidine and 4-methyl-5-(2-phosphoethyl)-thiazole
Step 1 of 1: thiamine phosphate synthase (EC 2.5.1.3). Genes: thiE (A1355_05735, A0A177NKT0)
  2-(2-carboxy-4-methylthiazol-5-yl)ethyl phosphate + 4-amino-2-methyl-5-(diphosphooxymethyl)pyrimidine + 2 H(+) = thiamine phosphate + CO2 + diphosphate [RHEA:47848]
  4-methyl-5-(2-phosphooxyethyl)-thiazole + 4-amino-2-methyl-5-(diphosphooxymethyl)pyrimidine + H(+) = thiamine phosphate + diphosphate [RHEA:22328]
  2-[(2R,5Z)-2-carboxy-4-methylthiazol-5(2H)-ylidene]ethyl phosphate + 4-amino-2-methyl-5-(diphosphooxymethyl)pyrimidine + 2 H(+) = thiamine phosphate + CO2 + diphosphate [RHEA:47844]

Sub-pathway: thiamine diphosphate from thiamine phosphate
Step 1 of 1: thiamine-phosphate kinase (EC 2.7.4.16). Genes: thiL (A1355_06525, A0A177NJB5)
  thiamine phosphate + ATP = thiamine diphosphate + ADP [RHEA:15913]

Not placed at a step:
Member: phosphomethylpyrimidine synthase (EC 4.1.99.17). Genes: thiC (A1355_12230, A0A177NCG4)
  5-amino-1-(5-phospho-beta-D-ribosyl)imidazole + S-adenosyl-L-methionine = 4-amino-2-methyl-5-(phosphooxymethyl)pyrimidine + CO + 5'-deoxyadenosine + formate + L-methionine + 3 H(+) [RHEA:24840]
Member: thiazole synthase (EC 2.8.1.10). Genes: thiG (A1355_01920, A0A177NWI1)
  [ThiS sulfur-carrier protein]-C-terminal-Gly-aminoethanethioate + 2-iminoacetate + 1-deoxy-D-xylulose 5-phosphate = [ThiS sulfur-carrier protein]-C-terminal Gly-Gly + 2-[(2R,5Z)-2-carboxy-4-methylthiazol-5(2H)-ylidene]ethyl phosphate + 2 H2O + H(+) [RHEA:26297]
Other members. Genes: A1355_05740 (A0A177NL87), A1355_18400 (A0A177PCG7)

Pathway: thiamine diphosphate biosynthesis (cofactor biosynthesis) in Methylomonas koyamae.
